Organism: Paenibacillus sacheonensis. Proteins placed by automatic annotation (unreviewed entries).

Sub-pathway: glycine from L-serine
Step 1 of 1: glycine hydroxymethyltransferase (EC 2.1.2.1). Genes: glyA (GT003_29155, A0A7X4YV69)
  (6R)-5,10-methylene-5,6,7,8-tetrahydrofolate + glycine + H2O = (6S)-5,6,7,8-tetrahydrofolate + L-serine [RHEA:15481]

Pathway: glycine biosynthesis (amino-acid biosynthesis) in Paenibacillus sacheonensis.
